# Glycine, serine and threonine metabolism - Onychostruthus taczanowskii (white-rumped snowfinch)
KEGG pathway otc00260
Organism: Onychostruthus taczanowskii (white-rumped snowfinch) (Eukaryotes > Animals > Birds > Passeriformes)
Genes are placed on KEGG's reference pathway by orthology. The organism may not use every step.
Class: Metabolism > Amino acid metabolism

Serine biosynthesis, glycerate-3P => serine (module M00020, complete in this genome):
1. 3-Phospho-D-glycerate <=> 3-Phosphonooxypyruvate. 3-Phospho-D-glycerate + NAD+ <=> 3-Phosphonooxypyruvate + NADH + H+ (R01513, EC 1.1.1.95). Catalysed by D-3-phosphoglycerate dehydrogenase / 2-oxoglutarate reductase: PHGDH (121344268).
2. 3-Phosphonooxypyruvate <=> O-Phospho-L-serine. O-Phospho-L-serine + 2-Oxoglutarate <=> 3-Phosphonooxypyruvate + L-Glutamate (R04173, EC 2.6.1.52). Catalysed by phosphoserine aminotransferase: PSAT1 (121331662).
3. O-Phospho-L-serine => L-Serine. O-Phospho-L-serine + H2O <=> L-Serine + Orthophosphate (R00582, EC 3.1.3.3). Catalysed by phosphoserine phosphatase: PSPH (121345845).

Betaine biosynthesis, choline => betaine (module M00555, complete in this genome):
1. Choline => Betaine aldehyde. Choline + Acceptor <=> Betaine aldehyde + Reduced acceptor (R01025, EC 1.1.99.1). Catalysed by choline dehydrogenase: CHDH (121347352).
2. Betaine aldehyde => Betaine. Betaine aldehyde + NAD+ + H2O <=> Betaine + NADH + 2 H+ (R02565, EC 1.2.1.8). Catalysed by aldehyde dehydrogenase family 7 member A1: ALDH7A1 (121332722). Alternatively: Betaine aldehyde + NADP+ + H2O <=> Betaine + NADPH + 2 H+ (R02566, EC 1.2.1.8). Catalysed by aldehyde dehydrogenase family 7 member A1: ALDH7A1.

Glycine cleavage system (module M00621, complete in this genome):
1. Glycine + Lipoylprotein <=> [Protein]-S8-aminomethyldihydrolipoyllysine + CO2 (R03425, EC 1.4.4.2). Catalysed by glycine cleavage system P protein (glycine dehydrogenase): GLDC (121332013).
2. [Protein]-S8-aminomethyldihydrolipoyllysine + Tetrahydrofolate <=> Dihydrolipoylprotein + 5,10-Methylenetetrahydrofolate + Ammonia (R04125, EC 2.1.2.10). Catalysed by glycine cleavage system T protein (aminomethyltransferase): AMT (121347373).
3. Dihydrolipoylprotein => Lipoylprotein. Dihydrolipoylprotein + NAD+ <=> Lipoylprotein + NADH + H+ (R03815, EC 1.8.1.4). Catalysed by dihydrolipoyl dehydrogenase: DLD (121336327).
4. From the substrate of step 2: Glycine + Tetrahydrofolate => Ammonia + 5,10-Methylenetetrahydrofolate. Glycine + Tetrahydrofolate + NAD+ <=> 5,10-Methylenetetrahydrofolate + Ammonia + CO2 + NADH + H+ (R01221, EC 1.4.1.27). Catalysed by glycine cleavage system P protein (glycine dehydrogenase): GLDC; dihydrolipoyl dehydrogenase: DLD; glycine cleavage system T protein (aminomethyltransferase): AMT; glycine cleavage system H protein: GCSH (121333889).

Betaine metabolism, animals, betaine => glycine (module M00974, complete in this genome):
1. Betaine => N,N-Dimethylglycine. Betaine + L-Homocysteine <=> N,N-Dimethylglycine + L-Methionine (R02821, EC 2.1.1.5). Catalysed by betaine-homocysteine S-methyltransferase: 121341255.
2. N,N-Dimethylglycine => Sarcosine. N,N-Dimethylglycine + Tetrahydrofolate + Electron-transferring flavoprotein <=> Sarcosine + 5,10-Methylenetetrahydrofolate + Reduced electron-transferring flavoprotein (R01565, EC 1.5.8.4). Catalysed by dimethylglycine dehydrogenase: DMGDH (121341266).
3. Sarcosine => Glycine. Sarcosine + Tetrahydrofolate + Electron-transferring flavoprotein <=> Glycine + 5,10-Methylenetetrahydrofolate + Reduced electron-transferring flavoprotein (R00611, EC 1.5.8.3). Catalysed by sarcosine dehydrogenase: SARDH (121337015).

Cysteine biosynthesis, homocysteine + serine => cysteine (module M00338, complete in this genome):
1. L-Serine + L-Homocysteine => L-Cystathionine. L-Serine + L-Homocysteine <=> L-Cystathionine + H2O (R01290, EC 4.2.1.22). Catalysed by cystathionine beta-synthase: 121333468, 121333561.
2. L-Cystathionine <=> L-Cysteine. L-Cystathionine + H2O <=> L-Cysteine + Ammonia + 2-Oxobutanoate (R01001, EC 4.4.1.1). Catalysed by cystathionine gamma-lyase: 121332660, CTH (121332662).

Creatine pathway (module M00047, complete in this genome):
1. L-Arginine => Guanidinoacetate. L-Arginine + Glycine <=> L-Ornithine + Guanidinoacetate (R00565, EC 2.1.4.1). Catalysed by glycine amidinotransferase: GATM (121343582).
2. Guanidinoacetate => Creatine. S-Adenosyl-L-methionine + Guanidinoacetate <=> S-Adenosyl-L-homocysteine + Creatine (R01883, EC 2.1.1.2). Catalysed by guanidinoacetate N-methyltransferase: GAMT (121341778).
3. Creatine => Phosphocreatine. ATP + Creatine <=> ADP + Phosphocreatine (R01881, EC 2.7.3.2). Catalysed by creatine kinase: CKMT1A (121343656), CKB (121344691), CKMT2 (121347753).
4. Phosphocreatine => Creatinine. Phosphocreatine <=> Creatinine + Orthophosphate (R07420). Non-enzymatic.

Betaine degradation, bacteria, betaine => pyruvate (module M00975, partly present):
1. Betaine => N,N-Dimethylglycine. Reaction R13016. No gene is listed for this step.
2. N,N-Dimethylglycine => Sarcosine. Reaction R01565 (DMGDH), as in step 2 of module M00974.
3. Sarcosine => Glycine. Sarcosine + H2O + Oxygen <=> Glycine + Formaldehyde + Hydrogen peroxide (R00610, EC 1.5.3.1). Catalysed by sarcosine oxidase / L-pipecolate oxidase: PIPOX (121345879).
4. Glycine <=> L-Serine. 5,10-Methylenetetrahydrofolate + Glycine + H2O <=> Tetrahydrofolate + L-Serine (R00945, EC 2.1.2.1). Catalysed by glycine hydroxymethyltransferase: SHMT2 (121334263), SHMT1 (121334489).
5. L-Serine => Pyruvate. L-Serine <=> Pyruvate + Ammonia (R00220, EC 4.3.1.17, 4.3.1.19). Catalysed by threonine dehydratase: 121336202; L-serine/L-threonine ammonia-lyase: SDSL (121344396).

Further reactions:
  L-Threonine <=> Glycine. L-Threonine <=> Glycine + Acetaldehyde (R00751, EC 4.1.2.48). Catalysed by threonine aldolase: 121338325.
  Glycine => Glyoxylate. Glycine + H2O + Oxygen <=> Glyoxylate + Ammonia + Hydrogen peroxide (R00366, EC 1.4.3.3). Catalysed by D-amino-acid oxidase: DAO (121338959).
  Glycine <=> Sarcosine. S-Adenosyl-L-methionine + Glycine <=> S-Adenosyl-L-homocysteine + Sarcosine (R00367, EC 2.1.1.20). Catalysed by glycine N-methyltransferase: GNMT (121346383).
  Glycine <=> L-2-Amino-3-oxobutanoic acid. Acetyl-CoA + Glycine <=> CoA + L-2-Amino-3-oxobutanoic acid (R00371, EC 2.3.1.29). Catalysed by glycine C-acetyltransferase: GCAT (121342479).
  Aminoacetone => Methylglyoxal. Aminoacetone + H2O + Oxygen <=> Methylglyoxal + Ammonia + Hydrogen peroxide (R02529, EC 1.4.3.21, 1.4.3.4). Catalysed by monoamine oxidase: 121333510, 121333527; primary-amine oxidase: 121347553, 121347608.
  Glycine <=> Glyoxylate. Glycine + 2-Oxoglutarate <=> Glyoxylate + L-Glutamate (R00372, EC 2.6.1.44). Catalysed by alanine-glyoxylate transaminase / (R)-3-amino-2-methylpropionate-pyruvate transaminase: AGXT2 (121343622); alanine-glyoxylate transaminase / serine-glyoxylate transaminase / serine-pyruvate transaminase: AGXT (121342152).
  Glycine => 5-Aminolevulinate. Succinyl-CoA + Glycine <=> 5-Aminolevulinate + CoA + CO2 (R00830, EC 2.3.1.37). Catalysed by 5-aminolevulinate synthase: 121337215, ALAS1 (121347367).
  Glycine <=> L-Allothreonine. L-Allothreonine <=> Glycine + Acetaldehyde (R06171, EC 4.1.2.48). Catalysed by threonine aldolase: 121338325.
  L-Threonine => 2-Oxobutanoate. L-Threonine <=> 2-Oxobutanoate + Ammonia (R00996, EC 4.3.1.19). Catalysed by threonine dehydratase: 121336202; L-serine/L-threonine ammonia-lyase: SDSL.
  L-Threonine => L-2-Amino-3-oxobutanoic acid. L-Threonine + NAD+ <=> L-2-Amino-3-oxobutanoic acid + NADH + H+ (R01465, EC 1.1.1.103). Catalysed by threonine 3-dehydrogenase: 121347460.
  L-Serine <=> Hydroxypyruvate. L-Serine + Pyruvate <=> Hydroxypyruvate + L-Alanine (R00585, EC 2.6.1.51). Catalysed by alanine-glyoxylate transaminase / serine-glyoxylate transaminase / serine-pyruvate transaminase: AGXT.
  L-Serine <=> Glycine. L-Serine + Glyoxylate <=> Hydroxypyruvate + Glycine (R00588, EC 2.6.1.45). Catalysed by alanine-glyoxylate transaminase / serine-glyoxylate transaminase / serine-pyruvate transaminase: AGXT.
  L-Serine <=> D-Serine (R00589, EC 5.1.1.18). Catalysed by serine racemase: SRR (121345868).
  D-Serine <=> Pyruvate. D-Serine <=> Pyruvate + Ammonia (R00221, EC 4.3.1.18). Catalysed by D-serine ammonia-lyase: 121338155.
  L-Serine => L-Cysteine. L-Serine + Hydrogen sulfide <=> L-Cysteine + H2O (R00891, EC 4.2.1.22). Catalysed by cystathionine beta-synthase: 121333468, 121333561.
  D-Glycerate <=> Hydroxypyruvate. D-Glycerate + NAD+ <=> Hydroxypyruvate + NADH + H+ (R01388, EC 1.1.1.81). Catalysed by glyoxylate/hydroxypyruvate reductase: GRHPR (121337716).
  D-Glycerate <=> Hydroxypyruvate. D-Glycerate + NADP+ <=> Hydroxypyruvate + NADPH + H+ (R01392, EC 1.1.1.79, 1.1.1.81). Catalysed by glyoxylate/hydroxypyruvate reductase: GRHPR.
  D-Glycerate => 2-Phospho-D-glycerate. D-Glycerate + ATP <=> 2-Phospho-D-glycerate + ADP (R08572, EC 2.7.1.165). Catalysed by glycerate 2-kinase: GLYCTK (121347233).
  2-Phospho-D-glycerate <=> 3-Phospho-D-glycerate (R01518, EC 5.4.2.11). Catalysed by 2,3-bisphosphoglycerate-dependent phosphoglycerate mutase: PGAM1 (121341654); bisphosphoglycerate/phosphoglycerate mutase: BPGM (121332759).

Modules complete in this genome:
  Serine biosynthesis, glycerate-3P => serine (M00020)
  Cysteine biosynthesis, homocysteine + serine => cysteine (M00338)
  Creatine pathway (M00047)
  Betaine biosynthesis, choline => betaine (M00555)
  Glycine cleavage system (M00621)
  Betaine metabolism, animals, betaine => glycine (M00974)
